L-tryptophan biosynthesis in Linderina pennispora

Class: Amino-acid biosynthesis. Proteins placed by automatic annotation (unreviewed entries).

Sub-pathway: L-tryptophan from chorismate
Step 4 of 5: indole-3-glycerol-phosphate synthase (EC 4.1.1.48); anthranilate synthase (EC 4.1.3.27). Genes: DL89DRAFT_82070 (A0A1Y1WGT5)
  1-(2-carboxyphenylamino)-1-deoxy-D-ribulose 5-phosphate + H(+) = (1S,2R)-1-C-(indol-3-yl)glycerol 3-phosphate + CO2 + H2O [RHEA:23476]
  chorismate + L-glutamine = anthranilate + pyruvate + L-glutamate + H(+) [RHEA:21732]
Step 5 of 5: tryptophan synthase (EC 4.2.1.20). Genes: DL89DRAFT_52548 (A0A1Y1W0U9)
  (1S,2R)-1-C-(indol-3-yl)glycerol 3-phosphate + L-serine = D-glyceraldehyde 3-phosphate + L-tryptophan + H2O [RHEA:10532]

Not placed at a step:
Other members. Genes: DL89DRAFT_267172 (A0A1Y1W9D2), DL89DRAFT_134578 (A0A1Y1WAV8)
